Organism: Rhipidura dahli. Proteins placed by automatic annotation (unreviewed entries).

Member: gamma-glutamyltransferase (EC 2.3.2.2); glutathione gamma-glutamate hydrolase (EC 3.4.19.13); leukotriene-C4 hydrolase (EC 3.4.19.14). Genes: Ggt5 (RHIDAH_R06007, A0A7K9VV64)
  an N-terminal (5-L-glutamyl)-[peptide] + an alpha-amino acid = 5-L-glutamyl amino acid + an N-terminal L-alpha-aminoacyl-[peptide] [RHEA:23904]
  glutathione + H2O = L-cysteinylglycine + L-glutamate [RHEA:28807]
  an S-substituted glutathione + H2O = an S-substituted L-cysteinylglycine + L-glutamate [RHEA:59468]
  leukotriene C4 + H2O = leukotriene D4 + L-glutamate [RHEA:31563]
  S-[(2E,6E,10E)-geranylgeranyl]-L-glutathione + H2O = S-[(2E,6E,10E)-geranylgeranyl]-L-cysteinylglycine + L-glutamate [RHEA:65120]
Member: glutathione gamma-glutamate hydrolase (EC 3.4.19.13); gamma-glutamyltransferase (EC 2.3.2.2). Genes: Ggt1 (RHIDAH_R07409, A0A7K9VVY3)
  an S-substituted glutathione + H2O = an S-substituted L-cysteinylglycine + L-glutamate [RHEA:59468]
  an N-terminal (5-L-glutamyl)-[peptide] + an alpha-amino acid = 5-L-glutamyl amino acid + an N-terminal L-alpha-aminoacyl-[peptide] [RHEA:23904]
  glutathione + H2O = L-cysteinylglycine + L-glutamate [RHEA:28807]

Pathway: glutathione metabolism (sulfur metabolism) in Rhipidura dahli.
